A KEGG organism pathway
Organism: Streptomyces stoeckheimensis (Prokaryotes > Bacteria > Actinomycetota > Streptomyces)
Projected from a reference pathway through KEGG orthologs, so not all of it need apply to this organism.
Only part of this genome's gene assignments is listed here.

## Reactions
* Benzaldehyde => Benzoate. Benzaldehyde + NAD+ + H2O <=> Benzoate + NADH + H+ (R01419, EC 1.2.1.28). Catalysed by benzaldehyde dehydrogenase (NAD): ACE1OC_05495.
* 3-Hydroxybenzaldehyde => 3-Hydroxybenzoate. 3-Hydroxybenzaldehyde + NAD+ + H2O <=> 3-Hydroxybenzoate + NADH + H+ (R07667, EC 1.2.1.28). Catalysed by benzaldehyde dehydrogenase (NAD): ACE1OC_05495.
* 4-Hydroxybenzaldehyde => 4-Hydroxybenzoate. 4-Hydroxybenzaldehyde + NAD+ + H2O <=> 4-Hydroxybenzoate + NADH + H+ (R01293, EC 1.2.1.28). Catalysed by benzaldehyde dehydrogenase (NAD): ACE1OC_05495.

This pathway is Toluene degradation - Streptomyces stoeckheimensis.
KEGG pathway ssto00623
Class: Metabolism > Xenobiotics biodegradation and metabolism
